L-proline biosynthesis in Sphingobacterium paramultivorum

Class: Amino-acid biosynthesis. Proteins placed by automatic annotation (unreviewed entries).

Sub-pathway: L-glutamate 5-semialdehyde from L-glutamate
Step 2 of 2: glutamate-5-semialdehyde dehydrogenase (EC 1.2.1.41). Genes: proA (HS960_17710, A0A7G5E5V2)
  L-glutamate 5-semialdehyde + phosphate + NADP(+) = L-glutamyl 5-phosphate + NADPH + H(+) [RHEA:19541]

Sub-pathway: L-proline from L-glutamate 5-semialdehyde
Step 1 of 1: pyrroline-5-carboxylate reductase (EC 1.5.1.2). Genes: proC (HS960_18190, A0A7G5E640)
  L-proline + NADP(+) = (S)-1-pyrroline-5-carboxylate + NADPH + 2 H(+) [RHEA:14109]
  L-proline + NAD(+) = (S)-1-pyrroline-5-carboxylate + NADH + 2 H(+) [RHEA:14105]

Not placed at a step:
Other members. Genes: rocD (HS960_07200, A0A7G5EAU3)
